Clusters of the STRING functional association network
Organism: Rossellomorea marisflavi
Each line gives the genes, then the name.

AF331_18900, AF331_18895, AF331_09430, AF331_09435, GCA_900166615_01072, AF331_11225, AF331_16285, AF331_16305, AF331_16310, GCA_900166615_03218 -> His Kinase A (phosphoacceptor) domain, and HPT domain superfamily
AF331_09435, AF331_11225, AF331_16285, AF331_16305, AF331_16310 -> Mixed, incl. HPT domain superfamily, and GAF domain
AF331_06805, AF331_06800, gmk, AF331_06785, priA, def-2, fmt, AF331_06765, AF331_06760, AF331_06755, rsgA, AF331_06745, AF331_06740, miaB, rlmN, rsgA-2, AF331_01920, AF331_01915, prmA -> Mixed, incl. Elp3/MiaA/NifB-like, radical SAM core domain, and RsgA GTPase domain
AF331_20590, AF331_09595, AF331_18105, AF331_15510, AF331_16370, AF331_17315, AF331_07710, AF331_07470, AF331_01280, AF331_00620 -> EAL domain, and Nucleotide cyclase
AF331_06805, AF331_06800, gmk, AF331_06785, priA, def-2, fmt, AF331_06765, AF331_06760, AF331_06755, rsgA, AF331_06745, AF331_06740, rsgA-2 -> Mixed, incl. RsgA GTPase domain, and NusB family
AF331_18105, AF331_15510, AF331_16370, AF331_01280, AF331_00620 -> Nucleotide cyclase
AF331_06785, priA, def-2, fmt, AF331_06765 -> Mixed, incl. NusB family, and Flavoprotein
AF331_20840, AF331_20835, AF331_20830, AF331_20825, AF331_20820 -> Regulatory protein YycH/YycI , domain 2, and tRNA 3-trailer cleavage
AF331_11815, AF331_11810, AF331_11805, AF331_11800, AF331_11795 -> Mixed, incl. Lactoylglutathione lyase activity, and DNA binding HTH domain, AraC-type
AF331_16450, AF331_17620, AF331_07655, AF331_07650, AF331_07645, AF331_07640, AF331_02645, AF331_00335 -> Mixed, incl. Bacterial regulatory protein, Fis family, and Acyltransferase family
AF331_20035, AF331_20030, AF331_20025, AF331_20020, AF331_09365, AF331_09415, AF331_09420, AF331_09425, AF331_14025, AF331_11975 -> Mixed, incl. FtsX-like permease family, and MacB, ATP-binding domain
AF331_20035, AF331_20030, AF331_20025, AF331_20020, AF331_11975 -> ABC transporter permease protein, BceB-type, and MacB, ATP-binding domain
AF331_18965, AF331_18960, AF331_09630, cls, AF331_09640, AF331_09645, AF331_09650, AF331_09655, AF331_09660, AF331_14545, AF331_14540, AF331_14535, AF331_14530, AF331_14525, GCA_900166615_01744, AF331_16140, AF331_16145, AF331_16150, AF331_08745, AF331_08740, AF331_08735, AF331_04585, AF331_04580, AF331_04575 -> Mixed, incl. Histidine kinase, and Transcription regulator LuxR, C-terminal
AF331_18965, AF331_18960, AF331_14545, AF331_14540, AF331_14535, AF331_14530, AF331_14525, GCA_900166615_01744, AF331_16140, AF331_16145, AF331_16150, AF331_08745, AF331_08740, AF331_08735, AF331_04585, AF331_04580, AF331_04575 -> Mixed, incl. Histidine kinase, and Transcription regulator LuxR, C-terminal
AF331_18965, AF331_18960, GCA_900166615_01744, AF331_08745, AF331_08740, AF331_08735 -> Histidine kinase, and Transcription regulator LuxR, C-terminal
AF331_14545, AF331_14540, AF331_14535, AF331_14530, AF331_14525, AF331_16140, AF331_16145, AF331_16150 -> Mixed, incl. Putative adhesin, and Histidine kinase
AF331_09640, AF331_09645, AF331_09650, AF331_09655, AF331_09660 -> ABC-2 type transporter, and Thiosulfate transport
AF331_19210, AF331_19205, AF331_14275, AF331_14270, AF331_15795, AF331_15800, AF331_15805, flgK, AF331_15815, AF331_15820, fliW, csrA, GCA_900166615_02025, AF331_15850, AF331_15855, AF331_15860, AF331_15865, AF331_06555, AF331_06550, fliE, AF331_06540, AF331_06535, AF331_06530, fliI, fliJ, AF331_06515, GCA_900166615_02974, AF331_06505, AF331_06500, fliL, AF331_06485, AF331_06480, AF331_06470, fliP, fliQ, fliR, flhB, flhA, AF331_06440, AF331_06435, AF331_06405, AF331_00565, AF331_00560 -> Flagellar assembly, and mRNA 5-UTR binding
AF331_19210, AF331_19205, AF331_15815, GCA_900166615_02025, AF331_15855, AF331_15860, AF331_06555, AF331_06550, fliE, AF331_06540, AF331_06535, AF331_06530, fliI, fliJ, AF331_06515, GCA_900166615_02974, AF331_06505, AF331_06500, fliL, AF331_06485, AF331_06480, AF331_06470, fliP, fliQ, fliR, flhB, flhA, AF331_06440, AF331_06435, AF331_06405, AF331_00565, AF331_00560 -> Flagellar assembly
AF331_19210, AF331_19205, AF331_15815, GCA_900166615_02025, AF331_15855, AF331_15860, AF331_06555, AF331_06550, fliE, AF331_06540, AF331_06535, AF331_06530, fliI, fliJ, AF331_06515, GCA_900166615_02974, AF331_06505, AF331_06500, fliL, AF331_06485, AF331_06480, AF331_00565, AF331_00560 -> Cilium or flagellum-dependent cell motility
AF331_19210, AF331_19205, AF331_15815, GCA_900166615_02025, AF331_15855, AF331_15860, AF331_06555, AF331_06550, fliE, AF331_06540, AF331_06535, AF331_06505, AF331_06500, AF331_06485, AF331_06480 -> Bacterial flagellum, and Bacterial flagellin N-terminal helical region
AF331_19210, AF331_19205, AF331_06555, AF331_06550, fliE, AF331_06540, AF331_06535, AF331_06505, AF331_06500, AF331_06485 -> Bacterial flagellum
AF331_06555, AF331_06550, fliE, AF331_06505, AF331_06500 -> Flagella basal body rod protein, and Cytoskeletal motor activity
AF331_06760, AF331_06755, rsgA, AF331_06745, AF331_06740, rsgA-2 -> Mixed, incl. RsgA GTPase domain, and Protein kinase domain
AF331_06530, fliI, fliJ, AF331_06515, GCA_900166615_02974, fliL -> Bacterial-type flagellum assembly, and MgtE, N-terminal domain superfamily
fliP, fliQ, fliR, flhB, flhA -> Bacterial flagellum protein export, and Bacterial-type flagellum assembly
AF331_15795, AF331_15800, AF331_15805, flgK, AF331_15820, fliW, csrA -> mRNA 5-UTR binding, and Bacterial-type flagellum organization
AF331_20905, AF331_19350, AF331_09410, AF331_18110, AF331_07495, AF331_06475, cheB, AF331_06425, AF331_06420, AF331_06415, cheD, AF331_05850, AF331_03725, AF331_03260, AF331_02745 -> Bacterial chemotaxis
AF331_20905, AF331_09410, AF331_07495, AF331_06475, cheB, AF331_06425, AF331_06420, AF331_06415, cheD, AF331_03260 -> Taxis, and Transmembrane signaling receptor activity
AF331_06475, AF331_06425, AF331_06420, AF331_06415, cheD -> CheW-like domain, and CheC-like family
miaB, rlmN, AF331_01920, AF331_01915, prmA -> Methylthiotransferase, and C-methyltransferase activity
AF331_09830, AF331_09835, AF331_09840, AF331_09845, AF331_09850, rsbW, sigB, AF331_09865, AF331_09870, AF331_15085, AF331_14975, AF331_14200, AF331_08915, GCA_900166615_03133, AF331_05740, AF331_05735, AF331_05470, AF331_04835 -> Mixed, incl. STAS domain, and PPM-type phosphatase-like domain
AF331_09830, AF331_09835, AF331_09840, AF331_09845, AF331_09850, rsbW, sigB, AF331_09865, AF331_08915, AF331_05735, AF331_05470, AF331_04835 -> STAS domain, and PPM-type phosphatase-like domain
AF331_09830, AF331_09835, AF331_09840, AF331_09845, AF331_09850, rsbW, sigB -> STAS domain, and Serine/threonine-protein kinase
AF331_10825, kdpA, kdpB, kdpC, AF331_16740 -> Potassium transport, and UspA
AF331_19545, AF331_10410, AF331_10400, AF331_15735, AF331_15740, AF331_15745, AF331_15750, AF331_15755, AF331_04460, AF331_04455, GCA_900166615_03401, GCA_900166615_03402, AF331_04445 -> Helix-turn-helix XRE-family like proteins, and Peptidase M29
AF331_15735, AF331_15740, AF331_15745, AF331_15750, AF331_15755 -> PlcR, tetratricopeptide repeat, and Tetratricopeptide repeat
GCA_900166615_01304, AF331_13005, AF331_12970, AF331_12965, AF331_12960, dltA, AF331_12950, dltC, AF331_12940, GCA_900166615_01313, AF331_12930, AF331_12925, AF331_12920, AF331_12915, AF331_11840, AF331_11825, AF331_11625, AF331_11620, AF331_16810, AF331_16815, GCA_900166615_04346, AF331_00265, AF331_00260 -> Mixed, incl. Lipoteichoic acid metabolic process, and Sugar transport protein
AF331_12970, AF331_12965, AF331_12960, dltA, AF331_12950, dltC, AF331_12940, GCA_900166615_01313, AF331_12930, AF331_12925 -> Mixed, incl. Lipoteichoic acid metabolic process, and Response to starvation
AF331_12960, dltA, AF331_12950, dltC, AF331_12940 -> Lipoteichoic acid metabolic process
